EMBL GEMs Moraxella atlantae NBRC 14588: Transport, Inner Membrane
Organism: Moraxella atlantae NBRC 14588
111 reactions and 41 genes.
The model file names no subsystems; reactions are grouped by the subsystem or pathway that their identifiers have in BiGG, VMH, KEGG or MetaCyc, so a group may be only a fragment of its pathway.

reaction | equation | compartment | EC | gene rule | PMID
1,2 diacylglycerol transport via flipping (periplasm to cytoplasm, n-C14:0) | 1,2-Diacyl-sn-glycerol (ditetradecanoyl, n-C14:0) [periplasm] → 1,2-Diacyl-sn-glycerol (ditetradecanoyl, n-C14:0) [cytosol] | several | - | - | -
1,2 diacylglycerol transport via flipping (periplasm to cytoplasm, n-C14:1) | 1,2-Diacyl-sn-glycerol (ditetradec-7-enoyl, n-C14:1) [periplasm] → 1,2-Diacyl-sn-glycerol (ditetradec-7-enoyl, n-C14:1) [cytosol] | several | - | - | -
1,2 diacylglycerol transport via flipping (periplasm to cytoplasm, n-C18:1) | 1,2-Diacyl-sn-glycerol (dioctadec-11-enoyl, n-C18:1) [periplasm] → 1,2-Diacyl-sn-glycerol (dioctadec-11-enoyl, n-C18:1) [cytosol] | several | - | - | -
2-Acyl-sn-glycero-3-phosphoethanolamine (n-C12:0) transporter via facilitated diffusion (periplasm) | 2-Acyl-sn-glycero-3-phosphoethanolamine (n-C12:0) [periplasm] → 2-Acyl-sn-glycero-3-phosphoethanolamine (n-C12:0) [cytosol] | several | - | - | -
2-Acyl-sn-glycero-3-phosphoethanolamine (n-C14:0) transporter via facilitated diffusion (periplasm) | 2-Acyl-sn-glycero-3-phosphoethanolamine (n-C14:0) [periplasm] → 2-Acyl-sn-glycero-3-phosphoethanolamine (n-C14:0) [cytosol] | several | - | - | -
2-Acyl-sn-glycero-3-phosphoethanolamine (n-C14:1) transporter via facilitated diffusion (periplasm) | 2-Acyl-sn-glycero-3-phosphoethanolamine (n-C14:1) [periplasm] → 2-Acyl-sn-glycero-3-phosphoethanolamine (n-C14:1) [cytosol] | several | - | - | -
2-Acyl-sn-glycero-3-phosphoethanolamine (n-C16:0) transporter via facilitated diffusion (periplasm) | 2-Acyl-sn-glycero-3-phosphoethanolamine (n-C16:0) [periplasm] → 2-Acyl-sn-glycero-3-phosphoethanolamine (n-C16:0) [cytosol] | several | - | - | -
2-Acyl-sn-glycero-3-phosphoethanolamine (n-C16:1) transporter via facilitated diffusion (periplasm) | 2-Acyl-sn-glycero-3-phosphoethanolamine (n-C16:1) [periplasm] → 2-Acyl-sn-glycero-3-phosphoethanolamine (n-C16:1) [cytosol] | several | - | - | -
2-Acyl-sn-glycero-3-phosphoethanolamine (n-C18:0) transporter via facilitated diffusion (periplasm) | 2-Acyl-sn-glycero-3-phosphoethanolamine (n-C18:0) [periplasm] → 2-Acyl-sn-glycero-3-phosphoethanolamine (n-C18:0) [cytosol] | several | - | - | -
2-Acyl-sn-glycero-3-phosphoethanolamine (n-C18:1) transporter via facilitated diffusion (periplasm) | 2-Acyl-sn-glycero-3-phosphoethanolamine (n-C18:1) [periplasm] → 2-Acyl-sn-glycero-3-phosphoethanolamine (n-C18:1) [cytosol] | several | - | - | -
2-Acyl-sn-glycero-3-phosphoglycerol (n-C12:0) transporter via facilitated diffusion (periplasm) | 2-Acyl-sn-glycero-3-phosphoglycerol (n-C12:0) [periplasm] → 2-Acyl-sn-glycero-3-phosphoglycerol (n-C12:0) [cytosol] | several | - | - | -
2-Acyl-sn-glycero-3-phosphoglycerol (n-C14:0) transporter via facilitated diffusion (periplasm) | 2-Acyl-sn-glycero-3-phosphoglycerol (n-C14:0) [periplasm] → 2-Acyl-sn-glycero-3-phosphoglycerol (n-C14:0) [cytosol] | several | - | - | -
2-Acyl-sn-glycero-3-phosphoglycerol (n-C14:1) transporter via facilitated diffusion (periplasm) | 2-Acyl-sn-glycero-3-phosphoglycerol (n-C14:1) [periplasm] → 2-Acyl-sn-glycero-3-phosphoglycerol (n-C14:1) [cytosol] | several | - | - | -
2-Acyl-sn-glycero-3-phosphoglycerol (n-C16:0) transporter via facilitated diffusion (periplasm) | 2-Acyl-sn-glycero-3-phosphoglycerol (n-C16:0) [periplasm] → 2-Acyl-sn-glycero-3-phosphoglycerol (n-C16:0) [cytosol] | several | - | - | -
2-Acyl-sn-glycero-3-phosphoglycerol (n-C16:1) transporter via facilitated diffusion (periplasm) | 2-Acyl-sn-glycero-3-phosphoglycerol (n-C16:1) [periplasm] → 2-Acyl-sn-glycero-3-phosphoglycerol (n-C16:1) [cytosol] | several | - | - | -
2-Acyl-sn-glycero-3-phosphoglycerol (n-C18:0) transporter via facilitated diffusion (periplasm) | 2-Acyl-sn-glycero-3-phosphoglycerol (n-C18:0) [periplasm] → 2-Acyl-sn-glycero-3-phosphoglycerol (n-C18:0) [cytosol] | several | - | - | -
2-Acyl-sn-glycero-3-phosphoglycerol (n-C18:1) transporter via facilitated diffusion (periplasm) | 2-Acyl-sn-glycero-3-phosphoglycerol (n-C18:1) [periplasm] → 2-Acyl-sn-glycero-3-phosphoglycerol (n-C18:1) [cytosol] | several | - | - | -
Acetate reversible transport via proton symport (periplasm) | Acetate [periplasm] + H+ [periplasm] ⇌ Acetate [cytosol] + H+ [cytosol] | several | - | WP_079352140.1 | -
Adenosine transport in via proton symport (periplasm) | Adenosine [periplasm] + H+ [periplasm] ⇌ Adenosine [cytosol] + H+ [cytosol] | several | - | - | -
D-alanyl-D-alanine (DalaDala) transport via ABC system (periplasm) | ATP [cytosol] + H2O [cytosol] + D-Alanyl-D-alanine [periplasm] → ADP [cytosol] + D-Alanyl-D-alanine [cytosol] + H+ [cytosol] + Phosphate [cytosol] | several | - | - | -
L-alanine transport in via sodium symport (periplasm) | L-Alanine [periplasm] + Sodium [periplasm] → L-Alanine [cytosol] + Sodium [cytosol] | several | - | WP_067058752.1 | -
L-asparagine reversible transport via proton symport (periplasm) | L-Asparagine [periplasm] + H+ [periplasm] ⇌ L-Asparagine [cytosol] + H+ [cytosol] | several | - | - | -
Arsenite efflux via ATP hydrolysis (periplasm) | Arsenite [cytosol] + ATP [cytosol] + H2O [cytosol] → ADP [cytosol] + H+ [cytosol] + Phosphate [cytosol] + Arsenite [periplasm] | several | 3.6.3.16 | WP_067055838.1 | -
Arsenate reversible transport via symport (periplasm) | H+ [periplasm] + Arsenate [periplasm] ⇌ Arsenate [cytosol] + H+ [cytosol] | several | - | - | -
Aspartate transport via proton symport (2 H) (periplasm) | L-Aspartate [periplasm] + 2 H+ [periplasm] → L-Aspartate [cytosol] + 2 H+ [cytosol] | several | - | WP_079352140.1 | -
Benzoate transport in via proton symport (periplasm) | H+ [periplasm] + Benzoate [periplasm] → H+ [cytosol] + Benzoate [cytosol] | several | - | WP_079352140.1 | -
L-Cysteinylglycine (Cys-Gly) transport via ABC system (periplasm) | ATP [cytosol] + H2O [cytosol] + Cys-Gly [periplasm] → ADP [cytosol] + Cys-Gly [cytosol] + H+ [cytosol] + Phosphate [cytosol] | several | - | - | -
CO2 transporter via diffusion (periplasm) | CO2 [periplasm] ⇌ CO2 [cytosol] | several | - | none (spontaneous) | -
L-carnitine outward transport (H+ antiport) | L-Carnitine [periplasm] + H+ [periplasm] ⇌ L-Carnitine [cytosol] + H+ [cytosol] | several | - | WP_067055641.1 or WP_067059306.1 | -
Chromate transport via ABC system (periplasm) | ATP [cytosol] + H2O [cytosol] + Chromate [periplasm] → ADP [cytosol] + H+ [cytosol] + Phosphate [cytosol] + Chromate [cytosol] | several | - | WP_067054888.1 and WP_079351980.1 and WP_079351981.1 and WP_079351991.1 | -
Crotonobetaine transport via ABC system (periplasm) | ATP [cytosol] + H2O [cytosol] + Crotonobetaine [periplasm] → ADP [cytosol] + Crotonobetaine [cytosol] + H+ [cytosol] + Phosphate [cytosol] | several | - | - | -
Cronobetaine outward transport (H+ antiport) | Crotonobetaine [periplasm] + H+ [periplasm] ⇌ Crotonobetaine [cytosol] + H+ [cytosol] | several | - | WP_067055641.1 or WP_067059306.1 | -
Cytidine transport in via proton symport (periplasm) | Cytidine [periplasm] + H+ [periplasm] ⇌ Cytidine [cytosol] + H+ [cytosol] | several | - | - | -
D-alanine transport in via proton symport (periplasm) | D-Alanine [periplasm] + H+ [periplasm] → D-Alanine [cytosol] + H+ [cytosol] | several | - | - | -
D-lactate transport via proton symport (periplasm) | H+ [periplasm] + D-Lactate [periplasm] ⇌ H+ [cytosol] + D-Lactate [cytosol] | several | - | WP_067054787.1 | -
Ethanol reversible transport via diffusion (periplasm) | Ethanol [periplasm] ⇌ Ethanol [cytosol] | several | - | none (spontaneous) | -
Iron (II) transport via ABC system (GTP) (periplasm) | GTP [cytosol] + H2O [cytosol] + Fe2+ [periplasm] → Fe2+ [cytosol] + GDP [cytosol] + H+ [cytosol] + Phosphate [cytosol] | several | - | WP_067055700.1 | -
Iron (III) transport via ABC system (GTP) (periplasm) | GTP [cytosol] + H2O [cytosol] + Fe3+ [periplasm] → Fe3+ [cytosol] + GDP [cytosol] + H+ [cytosol] + Phosphate [cytosol] | several | - | WP_067055700.1 | -
Formate transport via diffusion (cytoplasm to periplasm) | Formate [cytosol] → Formate [periplasm] | several | - | - | -
Fumarate transport via proton symport (2 H) (periplasm) | Fumarate [periplasm] + 2 H+ [periplasm] → Fumarate [cytosol] + 2 H+ [cytosol] | several | - | WP_079352140.1 | -
D-glucuronate transport via proton symport, reversible (periplasm) | D-Glucuronate [periplasm] + H+ [periplasm] ⇌ D-Glucuronate [cytosol] + H+ [cytosol] | several | - | - | -
Na+/glutamate symport (periplasm) | L-Glutamate [periplasm] + Sodium [periplasm] → L-Glutamate [cytosol] + Sodium [cytosol] | several | - | WP_067055604.1 | -
Sn-Glycerol 3-phosphate transport via ABC system (periplasm) | ATP [cytosol] + H2O [cytosol] + Glycerol 3-phosphate [periplasm] → ADP [cytosol] + Glycerol 3-phosphate [cytosol] + H+ [cytosol] + Phosphate [cytosol] | several | 3.6.3.20 | - | -
Glycolate transport via proton symport, reversible (periplasm) | Glycolate [periplasm] + H+ [periplasm] ⇌ Glycolate [cytosol] + H+ [cytosol] | several | - | WP_067054787.1 | -
Glycerol transport via channel (periplasm) | Glycerol [cytosol] ⇌ Glycerol [periplasm] | several | - | none (spontaneous) | -
Glycine transport in via sodium symport (periplasm) | Glycine [periplasm] + Sodium [periplasm] → Glycine [cytosol] + Sodium [cytosol] | several | - | WP_067058752.1 | -
Glutathione export via ABC system (cytoplasm to periplasm) | ATP [cytosol] + Reduced glutathione [cytosol] + H2O [cytosol] → ADP [cytosol] + H+ [cytosol] + Phosphate [cytosol] + Reduced glutathione [periplasm] | several | - | WP_067058594.1 and WP_079352235.1 | -
H2O transport via diffusion (periplasm) | H2O [periplasm] ⇌ H2O [cytosol] | several | - | none (spontaneous) | -
Hexanoate transport via proton symport, reversible (periplasm) | H+ [periplasm] + Hexanoate (n-C6:0) [periplasm] ⇌ H+ [cytosol] + Hexanoate (n-C6:0) [cytosol] | several | - | - | -
Hypoxanthine transport in via proton symport (periplasm) | H+ [periplasm] + Hypoxanthine [periplasm] → H+ [cytosol] + Hypoxanthine [cytosol] | several | - | - | -
Indole transport via proton symport, irreversible (periplasm) | H+ [cytosol] + Indole [cytosol] → H+ [periplasm] + Indole [periplasm] | several | - | WP_079352170.1 or WP_079352257.1 or (WP_079352169.1 and WP_079352170.1) or (WP_067057041.1 and WP_079352169.1 and WP_079352170.1) | -
KDO(2)-lipid IV A transport via ABC system (periplasm) | ATP [cytosol] + H2O [cytosol] + KDO(2)-lipid IV(A) [cytosol] → ADP [cytosol] + H+ [cytosol] + Phosphate [cytosol] + KDO(2)-lipid IV(A) [periplasm] | several | - | WP_067056833.1 | -
L-lactate reversible transport via proton symport (periplasm) | H+ [periplasm] + L-Lactate [periplasm] ⇌ H+ [cytosol] + L-Lactate [cytosol] | several | - | WP_067054787.1 | -
L-lysine transport via ABC system (periplasm) | ATP [cytosol] + H2O [cytosol] + L-Lysine [periplasm] → ADP [cytosol] + H+ [cytosol] + L-Lysine [cytosol] + Phosphate [cytosol] | several | 3.6.3.21 | WP_067059038.1 and WP_067059039.1 and WP_067059375.1 and WP_079352222.1 | -
Malate transport via proton symport (2 H) (periplasm) | 2 H+ [periplasm] + L-Malate [periplasm] → 2 H+ [cytosol] + L-Malate [cytosol] | several | - | WP_079352140.1 | -
Methanol reversible transport via diffusion (periplasm) | Methanol [periplasm] ⇌ Methanol [cytosol] | several | - | none (spontaneous) | -
Methanesulfonate transport via ABC system (periplasm) | ATP [cytosol] + H2O [cytosol] + Methanesulfonate [periplasm] → ADP [cytosol] + H+ [cytosol] + Methanesulfonate [cytosol] + Phosphate [cytosol] | several | - | - | -
Oxaloacetate transport via proton symport 2 H  periplasm | 2 H+ [periplasm] + Oxaloacetate [periplasm] → 2 H+ [cytosol] + Oxaloacetate [cytosol] | several | - | WP_079352140.1 | -
Orotate transport via proton symport (2 H) (periplasm) | 2 H+ [periplasm] + Orotate [periplasm] → 2 H+ [cytosol] + Orotate [cytosol] | several | - | WP_079352140.1 | -
Phosphatidate transport via ABC system (n-C12:0, periplasm) | ATP [cytosol] + H2O [cytosol] + 1,2-didodecanoyl-sn-glycerol 3-phosphate [cytosol] → ADP [cytosol] + H+ [cytosol] + Phosphate [cytosol] + 1,2-didodecanoyl-sn-glycerol 3-phosphate [periplasm] | several | - | WP_067055254.1 or WP_067056833.1 | -
Phosphatidate transport via ABC system (n-C14:0, periplasm) | ATP [cytosol] + H2O [cytosol] + 1,2-ditetradecanoyl-sn-glycerol 3-phosphate [cytosol] → ADP [cytosol] + H+ [cytosol] + Phosphate [cytosol] + 1,2-ditetradecanoyl-sn-glycerol 3-phosphate [periplasm] | several | - | WP_067055254.1 or WP_067056833.1 | -
Phosphatidate transport via ABC system (n-C14:1, periplasm) | ATP [cytosol] + H2O [cytosol] + 1,2-ditetradec-7-enoyl-sn-glycerol 3-phosphate [cytosol] → ADP [cytosol] + H+ [cytosol] + Phosphate [cytosol] + 1,2-ditetradec-7-enoyl-sn-glycerol 3-phosphate [periplasm] | several | - | WP_067055254.1 or WP_067056833.1 | -
Phosphatidate transport via ABC system (n-C16:0, periplasm) | ATP [cytosol] + H2O [cytosol] + 1,2-dihexadecanoyl-sn-glycerol 3-phosphate [cytosol] → ADP [cytosol] + H+ [cytosol] + Phosphate [cytosol] + 1,2-dihexadecanoyl-sn-glycerol 3-phosphate [periplasm] | several | - | WP_067055254.1 or WP_067056833.1 | -
Phosphatidate transport via ABC system (n-C16:1, periplasm) | ATP [cytosol] + H2O [cytosol] + 1,2-dihexadec-9-enoyl-sn-glycerol 3-phosphate [cytosol] → ADP [cytosol] + H+ [cytosol] + Phosphate [cytosol] + 1,2-dihexadec-9-enoyl-sn-glycerol 3-phosphate [periplasm] | several | - | WP_067055254.1 or WP_067056833.1 | -
Phosphatidate transport via ABC system (n-C18:0, periplasm) | ATP [cytosol] + H2O [cytosol] + 1,2-dioctadecanoyl-sn-glycerol 3-phosphate [cytosol] → ADP [cytosol] + H+ [cytosol] + Phosphate [cytosol] + 1,2-dioctadecanoyl-sn-glycerol 3-phosphate [periplasm] | several | - | WP_067055254.1 or WP_067056833.1 | -
Phosphatidate transport via ABC system (n-C18:1, periplasm) | ATP [cytosol] + H2O [cytosol] + 1,2-dioctadec-11-enoyl-sn-glycerol 3-phosphate [cytosol] → ADP [cytosol] + H+ [cytosol] + Phosphate [cytosol] + 1,2-dioctadec-11-enoyl-sn-glycerol 3-phosphate [periplasm] | several | - | WP_067055254.1 or WP_067056833.1 | -
Phosphatidylethanolamine transport via ABC system (n-C12:0, periplasm) | ATP [cytosol] + H2O [cytosol] + Phosphatidylethanolamine (didodecanoyl, n-C12:0) [cytosol] → ADP [cytosol] + H+ [cytosol] + Phosphate [cytosol] + Phosphatidylethanolamine (didodecanoyl, n-C12:0) [periplasm] | several | - | WP_067055254.1 or WP_067056833.1 | -
Phosphatidylethanolamine transport via ABC system (n-C14:0, periplasm) | ATP [cytosol] + H2O [cytosol] + Phosphatidylethanolamine (ditetradecanoyl, n-C14:0) [cytosol] → ADP [cytosol] + H+ [cytosol] + Phosphate [cytosol] + Phosphatidylethanolamine (ditetradecanoyl, n-C14:0) [periplasm] | several | - | WP_067055254.1 or WP_067056833.1 | -
Phosphatidylethanolamine transport via ABC system (n-C14:1, periplasm) | ATP [cytosol] + H2O [cytosol] + Phosphatidylethanolamine (ditetradec-7-enoyl, n-C14:1) [cytosol] → ADP [cytosol] + H+ [cytosol] + Phosphate [cytosol] + Phosphatidylethanolamine (ditetradec-7-enoyl, n-C14:1) [periplasm] | several | - | WP_067055254.1 or WP_067056833.1 | -
Phosphatidylethanolamine transport via ABC system (n-C16:0, periplasm) | ATP [cytosol] + H2O [cytosol] + Phosphatidylethanolamine (dihexadecanoyl, n-C16:0) [cytosol] → ADP [cytosol] + H+ [cytosol] + Phosphate [cytosol] + Phosphatidylethanolamine (dihexadecanoyl, n-C16:0) [periplasm] | several | - | WP_067055254.1 or WP_067056833.1 | -
Phosphatidylethanolamine transport via ABC system (n-C16:1, periplasm) | ATP [cytosol] + H2O [cytosol] + Phosphatidylethanolamine (dihexadec-9enoyl, n-C16:1) [cytosol] → ADP [cytosol] + H+ [cytosol] + Phosphate [cytosol] + Phosphatidylethanolamine (dihexadec-9enoyl, n-C16:1) [periplasm] | several | - | WP_067055254.1 or WP_067056833.1 | -
Phosphatidylethanolamine transport via ABC system (n-C18:0, periplasm) | ATP [cytosol] + H2O [cytosol] + Phosphatidylethanolamine (dioctadecanoyl, n-C18:0) [cytosol] → ADP [cytosol] + H+ [cytosol] + Phosphate [cytosol] + Phosphatidylethanolamine (dioctadecanoyl, n-C18:0) [periplasm] | several | - | WP_067055254.1 or WP_067056833.1 | -
Phosphatidylethanolamine transport via ABC system (n-C18:1, periplasm) | ATP [cytosol] + H2O [cytosol] + Phosphatidylethanolamine (dioctadec-11-enoyl, n-C18:1) [cytosol] → ADP [cytosol] + H+ [cytosol] + Phosphate [cytosol] + Phosphatidylethanolamine (dioctadec-11-enoyl, n-C18:1) [periplasm] | several | - | WP_067055254.1 or WP_067056833.1 | -
Phosphatidylglycerol transport via ABC system (n-C12:0, periplasm) | ATP [cytosol] + H2O [cytosol] + Phosphatidylglycerol (didodecanoyl, n-C12:0) [cytosol] → ADP [cytosol] + H+ [cytosol] + Phosphate [cytosol] + Phosphatidylglycerol (didodecanoyl, n-C12:0) [periplasm] | several | - | WP_067055254.1 or WP_067056833.1 | -
Phosphatidylglycerol transport via ABC system (n-C14:0, periplasm) | ATP [cytosol] + H2O [cytosol] + Phosphatidylglycerol (ditetradecanoyl, n-C14:0) [cytosol] → ADP [cytosol] + H+ [cytosol] + Phosphate [cytosol] + Phosphatidylglycerol (ditetradecanoyl, n-C14:0) [periplasm] | several | - | WP_067055254.1 or WP_067056833.1 | -
Phosphatidylglycerol transport via ABC system (n-C14:1, periplasm) | ATP [cytosol] + H2O [cytosol] + Phosphatidylglycerol (ditetradec-7-enoyl, n-C14:1) [cytosol] → ADP [cytosol] + H+ [cytosol] + Phosphate [cytosol] + Phosphatidylglycerol (ditetradec-7-enoyl, n-C14:1) [periplasm] | several | - | WP_067055254.1 or WP_067056833.1 | -
Phosphatidylglycerol transport via ABC system (n-C16:0, periplasm) | ATP [cytosol] + H2O [cytosol] + Phosphatidylglycerol (dihexadecanoyl, n-C16:0) [cytosol] → ADP [cytosol] + H+ [cytosol] + Phosphate [cytosol] + Phosphatidylglycerol (dihexadecanoyl, n-C16:0) [periplasm] | several | - | WP_067055254.1 or WP_067056833.1 | -
Phosphatidylglycerol transport via ABC system (n-C16:1, periplasm) | ATP [cytosol] + H2O [cytosol] + Phosphatidylglycerol (dihexadec-9-enoyl, n-C16:1) [cytosol] → ADP [cytosol] + H+ [cytosol] + Phosphate [cytosol] + Phosphatidylglycerol (dihexadec-9-enoyl, n-C16:1) [periplasm] | several | - | WP_067055254.1 or WP_067056833.1 | -
Phosphatidylglycerol transport via ABC system (n-C18:0, periplasm) | ATP [cytosol] + H2O [cytosol] + Phosphatidylglycerol (dioctadecanoyl, n-C18:0) [cytosol] → ADP [cytosol] + H+ [cytosol] + Phosphate [cytosol] + Phosphatidylglycerol (dioctadecanoyl, n-C18:0) [periplasm] | several | - | WP_067055254.1 or WP_067056833.1 | -
Phosphatidylglycerol transport via ABC system (n-C18:1, periplasm) | ATP [cytosol] + H2O [cytosol] + Phosphatidylglycerol (dioctadec-11-enoyl, n-C18:1) [cytosol] → ADP [cytosol] + H+ [cytosol] + Phosphate [cytosol] + Phosphatidylglycerol (dioctadec-11-enoyl, n-C18:1) [periplasm] | several | - | WP_067055254.1 or WP_067056833.1 | -
Phosphatidylglycerophosphate transport via ABC system (n-C12:0, periplasm) | ATP [cytosol] + H2O [cytosol] + Phosphatidylglycerophosphate (didodecanoyl, n-C12:0) [cytosol] → ADP [cytosol] + H+ [cytosol] + Phosphate [cytosol] + Phosphatidylglycerophosphate (didodecanoyl, n-C12:0) [periplasm] | several | - | WP_067055254.1 or WP_067056833.1 | -
Phosphatidylglycerophosphate transport via ABC system (n-C14:0, periplasm) | ATP [cytosol] + H2O [cytosol] + Phosphatidylglycerophosphate (ditetradecanoyl, n-C14:0) [cytosol] → ADP [cytosol] + H+ [cytosol] + Phosphate [cytosol] + Phosphatidylglycerophosphate (ditetradecanoyl, n-C14:0) [periplasm] | several | - | WP_067055254.1 or WP_067056833.1 | -
Phosphatidylglycerophosphate transport via ABC system (n-C14:1, periplasm) | ATP [cytosol] + H2O [cytosol] + Phosphatidylglycerophosphate (ditetradec-7-enoyl, n-C14:1) [cytosol] → ADP [cytosol] + H+ [cytosol] + Phosphate [cytosol] + Phosphatidylglycerophosphate (ditetradec-7-enoyl, n-C14:1) [periplasm] | several | - | WP_067055254.1 or WP_067056833.1 | -
Phosphatidylglycerophosphate transport via ABC system (n-C16:0, periplasm) | ATP [cytosol] + H2O [cytosol] + Phosphatidylglycerophosphate (dihexadecanoyl, n-C16:0) [cytosol] → ADP [cytosol] + H+ [cytosol] + Phosphate [cytosol] + Phosphatidylglycerophosphate (dihexadecanoyl, n-C16:0) [periplasm] | several | - | WP_067055254.1 or WP_067056833.1 | -
Phosphatidylglycerophosphate transport via ABC system (n-C16:1, periplasm) | ATP [cytosol] + H2O [cytosol] + Phosphatidylglycerophosphate (dihexadec-9-enoyl, n-C16:1) [cytosol] → ADP [cytosol] + H+ [cytosol] + Phosphate [cytosol] + Phosphatidylglycerophosphate (dihexadec-9-enoyl, n-C16:1) [periplasm] | several | - | WP_067055254.1 or WP_067056833.1 | -
Phosphatidylglycerophosphate transport via ABC system (n-C18:0, periplasm) | ATP [cytosol] + H2O [cytosol] + Phosphatidylglycerophosphate (dioctadecanoyl, n-C18:0) [cytosol] → ADP [cytosol] + H+ [cytosol] + Phosphate [cytosol] + Phosphatidylglycerophosphate (dioctadecanoyl, n-C18:0) [periplasm] | several | - | WP_067055254.1 or WP_067056833.1 | -
Phosphatidylglycerophosphate transport via ABC system (n-C18:1, periplasm) | ATP [cytosol] + H2O [cytosol] + Phosphatidylglycerophosphate (dioctadec-11-enoyl, n-C18:1) [cytosol] → ADP [cytosol] + H+ [cytosol] + Phosphate [cytosol] + Phosphatidylglycerophosphate (dioctadec-11-enoyl, n-C18:1) [periplasm] | several | - | WP_067055254.1 or WP_067056833.1 | -
Protoheme transport via ABC system (periplasm) | ATP [cytosol] + H2O [cytosol] + Protoheme [cytosol] → ADP [cytosol] + H+ [cytosol] + Phosphate [cytosol] + Protoheme [periplasm] | several | 3.6.3.41 | (WP_067054963.1 and WP_067054966.1 and WP_067058874.1) or (WP_067058020.1 and WP_067058022.1 and WP_079352048.1) or (WP_067058020.1 and WP_067058022.1 and WP_067058024.1 and WP_067058140.1 and WP_079352048.1) | -
L-Prolinylglycine (Pro-Gly) transport via ABC system (periplasm) | ATP [cytosol] + H2O [cytosol] + L-Prolinylglycine [periplasm] → ADP [cytosol] + H+ [cytosol] + Phosphate [cytosol] + L-Prolinylglycine [cytosol] | several | - | - | -
L-proline reversible transport via proton symport (periplasm) | H+ [periplasm] + L-Proline [periplasm] ⇌ H+ [cytosol] + L-Proline [cytosol] | several | - | WP_067055641.1 or WP_067059306.1 | -
Putrescine transport via ABC system (periplasm) | ATP [cytosol] + H2O [cytosol] + Putrescine [periplasm] → ADP [cytosol] + H+ [cytosol] + Phosphate [cytosol] + Putrescine [cytosol] | several | 3.6.3.31 | WP_067055573.1 and WP_067055576.1 and WP_067055579.1 and WP_067056090.1 | -
Putrescine/ornithine antiporter (periplasm) | Ornithine [cytosol] + Putrescine [periplasm] ⇌ Putrescine [cytosol] + Ornithine [periplasm] | several | - | WP_067059616.1 | -
Putrescine transport in via proton symport | H+ [periplasm] + Putrescine [periplasm] → H+ [cytosol] + Putrescine [cytosol] | several | - | WP_067055779.1 or WP_067059616.1 | -
L-serine via sodium symport (periplasm) | Sodium [periplasm] + L-Serine [periplasm] → Sodium [cytosol] + L-Serine [cytosol] | several | - | WP_067057273.1 | -
Sulfite transport via ABC system (periplasm) | ATP [cytosol] + H2O [cytosol] + Sulfite [periplasm] → ADP [cytosol] + H+ [cytosol] + Phosphate [cytosol] + Sulfite [cytosol] | several | - | WP_067054888.1 and WP_079351980.1 and WP_079351981.1 and WP_079351991.1 | -
Spermidine transport via ABC system (periplasm) | ATP [cytosol] + H2O [cytosol] + Spermidine [periplasm] → ADP [cytosol] + H+ [cytosol] + Phosphate [cytosol] + Spermidine [cytosol] | several | 3.6.3.31 | WP_067055573.1 and WP_067055576.1 and WP_067055579.1 and WP_067056090.1 | -
Succinate transport via proton symport (2 H) (periplasm) | 2 H+ [periplasm] + Succinate [periplasm] → 2 H+ [cytosol] + Succinate [cytosol] | several | - | WP_079352140.1 | -
L-threonine  via sodium symport (periplasm) | Sodium [periplasm] + L-Threonine [periplasm] → Sodium [cytosol] + L-Threonine [cytosol] | several | - | WP_067057273.1 | -
Urea transport via facilitate diffusion (periplasm) | Urea [periplasm] ⇌ Urea [cytosol] | several | - | WP_067058676.1 | -
L-arabinose transport via proton symport (periplasm) | L-Arabinose [periplasm] + H+ [periplasm] ⇌ L-Arabinose [cytosol] + H+ [cytosol] | several | - | - | -
L-arabinose transport via proton antiport (periplasm) | L-Arabinose [cytosol] + H+ [periplasm] → H+ [cytosol] + L-Arabinose [periplasm] | several | - | WP_067058822.1 | -
D-carnitine outward transport (H+ antiport) | D-Carnitine [periplasm] + H+ [periplasm] ⇌ D-Carnitine [cytosol] + H+ [cytosol] | several | - | WP_067055641.1 or WP_067059306.1 | -
L-carnitine/D-carnitine antiporter (periplasm) | D-Carnitine [cytosol] + L-Carnitine [periplasm] → L-Carnitine [cytosol] + D-Carnitine [periplasm] | several | - | - | -
L-cysteine export via ABC system (cytoplasm to periplasm) | ATP [cytosol] + L-Cysteine [cytosol] + H2O [cytosol] → ADP [cytosol] + H+ [cytosol] + Phosphate [cytosol] + L-Cysteine [periplasm] | several | 3.6.3.21 | WP_067058594.1 and WP_079352235.1 | -
L-cysteine uptake via ABC system (periplasm) | ATP [cytosol] + H2O [cytosol] + L-Cysteine [periplasm] → ADP [cytosol] + L-Cysteine [cytosol] + H+ [cytosol] + Phosphate [cytosol] | several | 3.6.3.21 | - | -
D-arabinose transport via proton symport (periplasm) | H+ [periplasm] + D Arabinose [periplasm] → H+ [cytosol] + D Arabinose [cytosol] | several | - | - | -
D-arabinose transport via proton antiport (periplasm) | H+ [periplasm] + D Arabinose [cytosol] → H+ [cytosol] + D Arabinose [periplasm] | several | - | WP_067058822.1 | -
Lactose transport via proton aniport (periplasm) | Lactose [cytosol] + H+ [periplasm] → H+ [cytosol] + Lactose [periplasm] | several | - | WP_067058822.1 | -
Lactose transport via proton symport (periplasm) | H+ [periplasm] + Lactose [periplasm] ⇌ H+ [cytosol] + Lactose [cytosol] | several | - | - | -
Melibiose transport in via symport (periplasm) | H+ [periplasm] + Melibiose [periplasm] → H+ [cytosol] + Melibiose [cytosol] | several | - | - | -
Melibiose transport in via antiport (periplasm) | Melibiose [cytosol] + H+ [periplasm] → H+ [cytosol] + Melibiose [periplasm] | several | - | WP_067058822.1 | -